(R)-pantothenate biosynthesis in Enterococcus faecium DO

Class: Cofactor biosynthesis. Proteins placed by automatic annotation (unreviewed entries).

Sub-pathway: (R)-pantoate from 3-methyl-2-oxobutanoate
Step 1 of 2: 3-methyl-2-oxobutanoate hydroxymethyltransferase (EC 2.1.2.11). Genes: panB (HMPREF0351_12938, Q3Y071)
  (6R)-5,10-methylene-5,6,7,8-tetrahydrofolate + 3-methyl-2-oxobutanoate + H2O = 2-dehydropantoate + (6S)-5,6,7,8-tetrahydrofolate [RHEA:11824]
Step 2 of 2: 2-dehydropantoate 2-reductase (EC 1.1.1.169). Genes: panE2 (HMPREF0351_10652, I3TZT8)
  (R)-pantoate + NADP(+) = 2-dehydropantoate + NADPH + H(+) [RHEA:16233]

Sub-pathway: beta-alanine from L-aspartate
Step 1 of 1: aspartate 1-decarboxylase (EC 4.1.1.11). Genes: panD (HMPREF0351_12940, Q3Y069)
  L-aspartate + H(+) = beta-alanine + CO2 [RHEA:19497]

Sub-pathway: (R)-pantothenate from (R)-pantoate and beta-alanine
Step 1 of 1: pantoate--beta-alanine ligase (AMP-forming) (EC 6.3.2.1). Genes: panC (HMPREF0351_12939, Q3Y070)
  (R)-pantoate + beta-alanine + ATP = (R)-pantothenate + AMP + diphosphate + H(+) [RHEA:10912]
